# Spats2l
Organism: Mus musculus (translated from human by orthology)
Identifier: Q91WJ7
Protein name: SPATS2-like protein

Regulation collected from pathway and interaction resources:
- Esr1 (Estrogen receptor) regulates transcription of Spats2l [HTRIdb, PAZAR, ReMap, DoRothEA confidence B; PMID 18414489]
- Foxp3 (Forkhead box protein P3) regulates transcription of Spats2l [HTRIdb; PMID 20554955]